Organism: Asparagus officinalis
Source: MapMan bin assignment (PLAZA 5.0)

Subgroup 1 (6):
evm.TU.AsparagusV1_05.356.V1.1, evm.TU.AsparagusV1_05.357.V1.1, evm.TU.AsparagusV1_07.215.V1.1, evm.TU.AsparagusV1_08.3473.V1.1, evm.TU.AsparagusV1_08.3509.V1.1, evm.TU.AsparagusV1_08.887.V1.1

Subgroup 2 (12):
evm.TU.AsparagusV1_01.375.V1.1, evm.TU.AsparagusV1_04.3281.V1.1, evm.TU.AsparagusV1_05.1633.V1.1, evm.TU.AsparagusV1_05.1735.V1.1, evm.TU.AsparagusV1_05.2746.V1.1, evm.TU.AsparagusV1_06.1850.V1.1, evm.TU.AsparagusV1_06.746.V1.1, evm.TU.AsparagusV1_07.3376.V1.1, evm.TU.AsparagusV1_07.466.V1.1, evm.TU.AsparagusV1_08.123.V1.1, evm.TU.AsparagusV1_08.636.V1.1, evm.TU.AsparagusV1_09.253.V1.1

Nucleotide exchange factor (1):
evm.TU.AsparagusV1_07.162.V1.1

Nucleotide exchange factor (6):
evm.TU.AsparagusV1_08.3404.V1.1 evm.TU.AsparagusV1_07.3448.V1.1 evm.TU.AsparagusV1_02.286.V1.1 evm.TU.AsparagusV1_04.3028.V1.1 evm.TU.AsparagusV1_01.802.V1.1 evm.TU.AsparagusV1_04.1224.V1.1

MapMan bin: Protein homeostasis > protein quality control > cytosolic  Hsp70 chaperone system
Identifier: 19.1.5
Parent bin: Protein homeostasis > protein quality control
Child terms with annotated genes: Protein homeostasis > protein quality control > cytosolic  Hsp70 chaperone system > chaperone (Hsp70) (6); Protein homeostasis > protein quality control > cytosolic  Hsp70 chaperone system > co-chaperone (Hsp40) (12); Protein homeostasis > protein quality control > cytosolic  Hsp70 chaperone system > nucleotide exchange factor (FES1) (1); Protein homeostasis > protein quality control > cytosolic  Hsp70 chaperone system > nucleotide exchange factor (BAG) (6)
